# Protein biosynthesis > organelle machinery > plastidial ribosome > small ribosomal subunit proteome > component psPSRP3

Organism: Calamus simplicifolius
Source: MapMan bin assignment (PLAZA 5.0)

Genes assigned to this bin (2):
- CALSI_Maker00023837
- CALSI_Maker00044762

Identifier: 17.7.2.2.23
Parent bin: Protein biosynthesis > organelle machinery > plastidial ribosome > small ribosomal subunit proteome
